Murein Biosynthesis in Salipaludibacillus agaradhaerens DSM 8721
Subsystem of EMBL GEMs Salipaludibacillus agaradhaerens DSM 8721, a genome-scale metabolic model of Salipaludibacillus agaradhaerens DSM 8721. It holds 8 reactions and 5 genes.
The model file names no subsystems; reactions are grouped by the subsystem or pathway that their identifiers have in BiGG, VMH, KEGG or MetaCyc, so a group may be only a fragment of its pathway.

1. Murein D,D-carboxypeptidase (murein5p3p) (periplasm), EC 3.4.16.4
   H2O + Two linked disacharide pentapeptide and tripeptide murein units (uncrosslinked, middle of chain) -> D-Alanine + Two linked disacharide tetrapeptide and tripeptide murein units (uncrosslinked, middle of chain)  (periplasm)
   Genes: WP_078576787.1 or WP_078576918.1

2. Murein polymerizing transglycosylase
   2 Undecaprenyl-diphospho-N-acetylmuramoyl-(N-acetylglucosamine)-L-ala-D-glu-meso-2,6-diaminopimeloyl-D-ala-D-ala [cytosol] -> 2 H+ [cytosol] + 2 Undecaprenyl diphosphate [cytosol] + Two linked disacharide pentapeptide murein units (uncrosslinked, middle of chain) [periplasm]
   Genes: WP_078576133.1 or WP_078578908.1

3. Murein crosslinking transpeptidase 1A:(A2pm->D-ala) (periplasm)
   Two linked disacharide pentapeptide murein units (uncrosslinked, middle of chain) -> D-Alanine + Two disacharide linked murein units, pentapeptide crosslinked tetrapeptide (A2pm->D-ala) (middle of chain)  (periplasm)
   Genes: WP_078579070.1

4. Murein D,D-carboxypeptidase (murein5px4p) (periplasm), EC 3.4.16.4
   H2O + Two disacharide linked murein units, pentapeptide crosslinked tetrapeptide (A2pm->D-ala) (middle of chain) -> D-Alanine + Two disacharide linked murein units, tetrapeptide corsslinked tetrapeptide (A2pm->D-ala) (middle of chain)  (periplasm)
   Genes: WP_078576787.1 or WP_078576918.1

5. Murein crosslinking transpeptidase 1B:(A2pm->A2pm) (periplasm)
   Two linked disacharide pentapeptide murein units (uncrosslinked, middle of chain) -> D-Alanyl-D-alanine + Two disacharide linked murein units, pentapeptide corsslinked tripeptide (A2pm->A2pm) (middle of chain)  (periplasm)
   Genes: WP_078579070.1

6. Murein L,D-carboxypeptidase (murein5px3p) (periplasm), EC 3.4.17.13
   H2O + Two disacharide linked murein units, pentapeptide corsslinked tripeptide (A2pm->A2pm) (middle of chain) -> D-Alanyl-D-alanine + Two disacharide linked murein units, tripeptide crosslinked tripeptide (A2pm->A2pm) (middle of chain)  (periplasm)

7. Murein D,D-carboxypeptidase (murein5p5p) (periplasm), EC 3.4.16.4
   H2O + Two linked disacharide pentapeptide murein units (uncrosslinked, middle of chain) -> D-Alanine + Two linked disacharide pentapeptide and tetrapeptide murein units (uncrosslinked, middle of chain)  (periplasm)
   Genes: WP_078576787.1 or WP_078576918.1

8. Murein D,D-carboxypeptidase (murein5p4p) (periplasm), EC 3.4.16.4
   H2O + Two linked disacharide pentapeptide and tetrapeptide murein units (uncrosslinked, middle of chain) -> D-Alanine + Two linked disacharide tetrapeptide murein units (uncrosslinked, middle of chain)  (periplasm)
   Genes: WP_078576787.1 or WP_078576918.1